Protein homeostasis > protein quality control > smallHsp holdase chaperone activities
Oryza alta, MapMan bin assignment (PLAZA 5.0)

Identifier: 19.1.8
Parent bin: Protein homeostasis > protein quality control
Child terms with annotated genes: Protein homeostasis > protein quality control > smallHsp holdase chaperone activities > class-C-I protein (10); Protein homeostasis > protein quality control > smallHsp holdase chaperone activities > class-PX protein (2); Protein homeostasis > protein quality control > smallHsp holdase chaperone activities > class-P protein (2); Protein homeostasis > protein quality control > smallHsp holdase chaperone activities > class-ER protein (1); Protein homeostasis > protein quality control > smallHsp holdase chaperone activities > class-C-II protein (3); Protein homeostasis > protein quality control > smallHsp holdase chaperone activities > class-C-III protein (2); Protein homeostasis > protein quality control > smallHsp holdase chaperone activities > class-C-V protein (2); Protein homeostasis > protein quality control > smallHsp holdase chaperone activities > class-C-VI protein (1); Protein homeostasis > protein quality control > smallHsp holdase chaperone activities > class-M-I protein (4)

Protein homeostasis > protein quality control > smallHsp holdase chaperone activities > class-C-I protein (10):
GWHGAZTO001686, GWHGAZTO001694, GWHGAZTO001698, GWHGAZTO023258, GWHGAZTO023264, GWHGAZTO023265, GWHGAZTO041364, GWHGAZTO053170, GWHGAZTO053172, GWHGAZTO053174

Protein homeostasis > protein quality control > smallHsp holdase chaperone activities > class-PX protein (2):
GWHGAZTO037847, GWHGAZTO086671

Protein homeostasis > protein quality control > smallHsp holdase chaperone activities > class-P protein (2):
- GWHGAZTO001494
- GWHGAZTO023063

Protein homeostasis > protein quality control > smallHsp holdase chaperone activities > class-ER protein (1):
GWHGAZTO079453

Protein homeostasis > protein quality control > smallHsp holdase chaperone activities > class-C-II protein (3):
- GWHGAZTO017190
- GWHGAZTO040896
- GWHGAZTO053565

Protein homeostasis > protein quality control > smallHsp holdase chaperone activities > class-C-III protein (2):
GWHGAZTO021123, GWHGAZTO072740

Protein homeostasis > protein quality control > smallHsp holdase chaperone activities > class-C-V protein (2):
- GWHGAZTO044181
- GWHGAZTO091685

Protein homeostasis > protein quality control > smallHsp holdase chaperone activities > class-C-VI protein (1):
GWHGAZTO035583

Protein homeostasis > protein quality control > smallHsp holdase chaperone activities > class-M-I protein (4):
- GWHGAZTO020892
- GWHGAZTO086402
- GWHGAZTO037547
- GWHGAZTO072506
